Organism: Jejuia pallidilutea. Proteins placed by automatic annotation (unreviewed entries).

Member: tRNA-guanosine(34) preQ1 transglycosylase (EC 2.4.2.29). Genes: tgt (JCM19538_619, A0A098LUS1)
  7-aminomethyl-7-carbaguanine + guanosine(34) in tRNA = 7-aminomethyl-7-carbaguanosine(34) in tRNA + guanine [RHEA:24104]
Member: S-adenosylmethionine:tRNA ribosyltransferase-isomerase (EC 2.4.99.17). Genes: queA (JCM19538_2574, A0A098LMI3)
  7-aminomethyl-7-carbaguanosine(34) in tRNA + S-adenosyl-L-methionine = epoxyqueuosine(34) in tRNA + adenine + L-methionine + 2 H(+) [RHEA:32155]
Member: epoxyqueuosine reductase (EC 1.17.99.6). Genes: queG (JCM19538_2381, A0A090VPK9)
  epoxyqueuosine(34) in tRNA + AH2 = queuosine(34) in tRNA + A + H2O [RHEA:32159]

Pathway: tRNA-queuosine biosynthesis (trna modification) in Jejuia pallidilutea.
